A KEGG organism pathway
Organism: Blastococcus saxobsidens (Prokaryotes > Bacteria > Actinomycetota > Blastococcus)
Genes are placed on KEGG's reference pathway by orthology. The organism may not use every step.

Reactions
- L-Alanine <=> D-Alanine (R00401, EC 5.1.1.1). Catalysed by alanine racemase: alr (BLASA_4252).
- D-Alanine => D-Alanyl-D-alanine. ATP + 2 D-Alanine <=> ADP + Orthophosphate + D-Alanyl-D-alanine (R01150, EC 6.3.2.4). Catalysed by D-alanine-D-alanine ligase: ddl (BLASA_3824), ddlB (BLASA_5068).
- D-Glutamine => D-Glutamate. D-Glutamine + H2O <=> D-Glutamate + Ammonia (R01579, EC 3.5.1.2). Catalysed by phosphoribosylformylglycinamidine synthase subunit PurQ / glutaminase: purQ (BLASA_4647).
- D-Glutamate => UDP-N-acetylmuramoyl-L-alanyl-D-glutamate. ATP + UDP-N-acetylmuramoyl-L-alanine + D-Glutamate <=> ADP + Orthophosphate + UDP-N-acetylmuramoyl-L-alanyl-D-glutamate (R02783, EC 6.3.2.9). Catalysed by UDP-N-acetylmuramoylalanine--D-glutamate ligase: murD (BLASA_2218).
- D-Glutamate => N-Acetyl-D-glutamate. D-Glutamate + Acetyl-CoA <=> N-Acetyl-D-glutamate + CoA (R13096, EC 2.3.1.-). Catalysed by D-glutamate N-acetyltransferase: BLASA_0283.
- N-Acetyl-D-glutamate <=> N-Acetyl-L-glutamate (R13097, EC 5.1.1.25). Catalysed by L-Ala-D/L-Glu epimerase / N-acetyl-D-glutamate racemase: catB (BLASA_0284).
- L-Glutamate <=> D-Glutamate (R00260, EC 5.1.1.3). Catalysed by glutamate racemase: racE (BLASA_1169).
- LL-2,6-Diaminoheptanedioate <=> meso-2,6-Diaminoheptanedioate (R02735, EC 5.1.1.7). Catalysed by diaminopimelate epimerase: dapF (BLASA_3672).
- meso-2,6-Diaminoheptanedioate => L-Lysine. meso-2,6-Diaminoheptanedioate <=> L-Lysine + CO2 (R00451, EC 4.1.1.20). Catalysed by diaminopimelate decarboxylase: lysA (BLASA_3937).

The pathway described above: D-Amino acid metabolism - Blastococcus saxobsidens
KEGG pathway bsd00470
Class: Metabolism > Metabolism of other amino acids
